L-kynurenine degradation in Dimargaris cristalligena

Class: Amino-acid degradation. Proteins placed by automatic annotation (unreviewed entries).

Sub-pathway: L-alanine and anthranilate from L-kynurenine
Step 1 of 1: kynureninase (EC 3.7.1.3). Genes: BNA5 (BJ085DRAFT_13339, A0A4Q0A376)
  3-hydroxy-L-kynurenine + H2O = 3-hydroxyanthranilate + L-alanine + H(+) [RHEA:25143]
  L-kynurenine + H2O = anthranilate + L-alanine + H(+) [RHEA:16813]
